Thiamine diphosphate biosynthesis in Musicola paradisiaca Ech703

Class: Cofactor biosynthesis. Proteins placed by automatic annotation (unreviewed entries).

Sub-pathway: 4-methyl-5-(2-phosphoethyl)-thiazole from 5-(2-hydroxyethyl)-4-methylthiazole
Step 1 of 1: hydroxyethylthiazole kinase (EC 2.7.1.50). Genes: thiM (Dd703_2712, C6CAJ1)
  5-(2-hydroxyethyl)-4-methylthiazole + ATP = 4-methyl-5-(2-phosphooxyethyl)-thiazole + ADP + H(+) [RHEA:24212]

Sub-pathway: thiamine phosphate from 4-amino-2-methyl-5-diphosphomethylpyrimidine and 4-methyl-5-(2-phosphoethyl)-thiazole
Step 1 of 1: thiamine phosphate synthase (EC 2.5.1.3). Genes: thiE (Dd703_3716, C6C4R4)
  2-(2-carboxy-4-methylthiazol-5-yl)ethyl phosphate + 4-amino-2-methyl-5-(diphosphooxymethyl)pyrimidine + 2 H(+) = thiamine phosphate + CO2 + diphosphate [RHEA:47848]
  4-methyl-5-(2-phosphooxyethyl)-thiazole + 4-amino-2-methyl-5-(diphosphooxymethyl)pyrimidine + H(+) = thiamine phosphate + diphosphate [RHEA:22328]
  2-[(2R,5Z)-2-carboxy-4-methylthiazol-5(2H)-ylidene]ethyl phosphate + 4-amino-2-methyl-5-(diphosphooxymethyl)pyrimidine + 2 H(+) = thiamine phosphate + CO2 + diphosphate [RHEA:47844]

Sub-pathway: thiamine phosphate from thiamine
Step 1 of 1: thiamine kinase (EC 2.7.1.89). Genes: thiK (Dd703_1605, C6C3Q7)
  thiamine + ATP = thiamine phosphate + ADP + H(+) [RHEA:12012]

Sub-pathway: thiamine diphosphate from thiamine phosphate
Step 1 of 1: thiamine-phosphate kinase (EC 2.7.4.16). Genes: thiL (Dd703_2896, C6CBE3)
  thiamine phosphate + ATP = thiamine diphosphate + ADP [RHEA:15913]

Not placed at a step:
Member: tRNA uracil 4-sulfurtransferase (EC 2.8.1.4). Genes: thiI (Dd703_2891, C6CBD8)
  [ThiI sulfur-carrier protein]-S-sulfanyl-L-cysteine + a uridine in tRNA + 2 reduced [2Fe-2S]-[ferredoxin] + ATP + H(+) = [ThiI sulfur-carrier protein]-L-cysteine + a 4-thiouridine in tRNA + 2 oxidized [2Fe-2S]-[ferredoxin] + AMP + diphosphate [RHEA:24176]
  [ThiS sulfur-carrier protein]-C-terminal Gly-Gly-AMP + S-sulfanyl-L-cysteinyl-[cysteine desulfurase] + AH2 = [ThiS sulfur-carrier protein]-C-terminal-Gly-aminoethanethioate + L-cysteinyl-[cysteine desulfurase] + A + AMP + 2 H(+) [RHEA:43340]
Member: phosphomethylpyrimidine synthase (EC 4.1.99.17). Genes: thiC (Dd703_3715, C6C4R3)
  5-amino-1-(5-phospho-beta-D-ribosyl)imidazole + S-adenosyl-L-methionine = 4-amino-2-methyl-5-(phosphooxymethyl)pyrimidine + CO + 5'-deoxyadenosine + formate + L-methionine + 3 H(+) [RHEA:24840]
Member: thiazole synthase (EC 2.8.1.10). Genes: thiG (Dd703_3719, C6C4R7)
  [ThiS sulfur-carrier protein]-C-terminal-Gly-aminoethanethioate + 2-iminoacetate + 1-deoxy-D-xylulose 5-phosphate = [ThiS sulfur-carrier protein]-C-terminal Gly-Gly + 2-[(2R,5Z)-2-carboxy-4-methylthiazol-5(2H)-ylidene]ethyl phosphate + 2 H2O + H(+) [RHEA:26297]
Other members. Genes: Dd703_2711 (C6CAJ0)
